AGORA2 Klebsiella michiganensis 10 5250: Valine, leucine, and isoleucine metabolism
Organism: Klebsiella michiganensis 10 5250
29 reactions and 33 genes.
Reactions are grouped by the subsystem they have in other AGORA2 strains.

1. (R)-2,3-Dihydroxy-3-methylpentanoate:NADP+ oxidoreductase, EC 1.1.1.86
   (R)-2,3-Dihydroxy-3-methylpentanoate + NADP+ <-> (R)-3-Hydroxy-3-methyl-2-oxopentanoate + H+ + NADPH  (cytoplasm)
   Genes: Klebsiella_michiganensis_10_5250__.RAST.CDS.3566

2. (S)-2-Aceto-2-hydroxybutanoate isomerase, EC 1.1.1.86, 5.4.99.3
   (S)-2-Aceto-2-hydroxybutanoate <-> (R)-3-Hydroxy-3-methyl-2-oxopentanoate  (cytoplasm)
   Genes: Klebsiella_michiganensis_10_5250__.RAST.CDS.3566

3. acyl-CoA dehydrogenase (Isobutiryl-CoA), EC 1.3.8.1
   2 isobutyryl-CoA(4-) + O2 -> 2 2-Methylprop-2-enoyl-CoA + 2 H2O  (cytoplasm)
   Genes: Klebsiella_michiganensis_10_5250__.RAST.CDS.4442 or Klebsiella_michiganensis_10_5250__.RAST.CDS.80

4. dihydroxy-acid dehydratase (2,3-dihydroxy-3-methylbutanoate), EC 4.2.1.9
   (R)-2,3-Dihydroxy-3-methylbutanoate -> 3-methyl-2-oxobutanoate + H2O  (cytoplasm)
   Genes: Klebsiella_michiganensis_10_5250__.RAST.CDS.3563

5. 3-methyl-2-oxobutanoate synthase, EC 2.3.3.13, 4.1.3.12
   3-Carboxy-3-hydroxy-4-methylpentanoate + CoA + H+ <-> 3-methyl-2-oxobutanoate + Acetyl-CoA + H2O  (cytoplasm)
   Genes: Klebsiella_michiganensis_10_5250__.RAST.CDS.2168 or Klebsiella_michiganensis_10_5250__.RAST.CDS.4288

6. Valine Transaminase, EC 2.6.1.42, 2.6.1.6
   2-Oxoglutarate + L-valine <-> 3-methyl-2-oxobutanoate + L-glutamate  (cytoplasm)
   Genes: Klebsiella_michiganensis_10_5250__.RAST.CDS.3562 or Klebsiella_michiganensis_10_5250__.RAST.CDS.5396 or Klebsiella_michiganensis_10_5250__.RAST.CDS.5398

7. Valine-pyruvate aminotransferase, reversible, EC 2.6.1.66
   Pyruvate + L-valine <-> 3-methyl-2-oxobutanoate + L-alanine  (cytoplasm)
   Genes: Klebsiella_michiganensis_10_5250__.RAST.CDS.3194

8. Isoleucine Transaminase, EC 2.6.1.42
   2-Oxoglutarate + L-isoleucine <-> 3-methyl-2-oxopentanoate + L-glutamate  (cytoplasm)
   Genes: Klebsiella_michiganensis_10_5250__.RAST.CDS.5396 or Klebsiella_michiganensis_10_5250__.RAST.CDS.5398 or Klebsiella_michiganensis_10_5250__.RAST.CDS.3562

9. 2-oxoisovalerate dehydrogenase (acylating; 3-methyl-2-oxopentanoate), EC 1.2.1.25
   3-methyl-2-oxopentanoate + CoA + NAD+ -> 2-methylbutanoyl-CoA(4-) + CO2 + NADH  (cytoplasm)

10. (S)-2-methylbutanoyl-CoA:oxygen 2,3-oxidoreductase, EC 1.3.8.1
   2 2-methylbutanoyl-CoA(4-) + O2 -> 2 2-methylcrotonoyl-CoA(4-) + 2 H2O  (cytoplasm)
   Genes: Klebsiella_michiganensis_10_5250__.RAST.CDS.4442 or Klebsiella_michiganensis_10_5250__.RAST.CDS.80

11. Leucine Transaminase, EC 2.6.1.42, 2.6.1.6, 2.6.1.67
   2-Oxoglutarate + L-leucine <-> 4-methyl-2-oxopentanoate + L-glutamate  (cytoplasm)
   Genes: Klebsiella_michiganensis_10_5250__.RAST.CDS.5398 or Klebsiella_michiganensis_10_5250__.RAST.CDS.5396 or Klebsiella_michiganensis_10_5250__.RAST.CDS.3562

12. 2-oxoisovalerate dehydrogenase (acylating; 4-methyl-2-oxopentaoate), EC 1.2.1.25
   4-methyl-2-oxopentanoate + CoA + NAD+ <-> CO2 + Isovaleryl-CoA + NADH  (cytoplasm)

13. Dihydroxy-acid dehydratase (2,3-dihydroxy-3-methylpentanoate), EC 4.2.1.9
   (R)-2,3-Dihydroxy-3-methylpentanoate -> 3-methyl-2-oxopentanoate + H2O  (cytoplasm)
   Genes: Klebsiella_michiganensis_10_5250__.RAST.CDS.3563

14. 3 hydroxyisobutyrate dehydrogenase, EC 1.1.1.31
   3-hydroxy-2-methylpropanoate + NAD+ -> 2-methyl-3-oxopropanoate + H+ + NADH  (cytoplasm)
   Genes: Klebsiella_michiganensis_10_5250__.RAST.CDS.3639 or Klebsiella_michiganensis_10_5250__.RAST.CDS.1867

15. methylmalonate-semialdehyde dehydrogenase, EC 1.2.1.27
   2-methyl-3-oxopropanoate + CoA + NAD+ -> CO2 + NADH + Propanoyl-CoA  (cytoplasm)
   Genes: Klebsiella_michiganensis_10_5250__.RAST.CDS.3983 or Klebsiella_michiganensis_10_5250__.RAST.CDS.3934

16. 3-isopropylmalate dehydrogenase (EC 1.1.1.85)
   3-Carboxy-2-hydroxy-4-methylpentanoate + NAD+ <-> 3-Carboxy-4-methyl-2-oxopentanoate + H+ + NADH  (cytoplasm)
   Genes: Klebsiella_michiganensis_10_5250__.RAST.CDS.4287

17. 3-isopropylmalate dehydratase, EC 4.2.1.33
   3-Carboxy-2-hydroxy-4-methylpentanoate <-> 2-Isopropylmaleate + H2O  (cytoplasm)
   Genes: Klebsiella_michiganensis_10_5250__.RAST.CDS.4285 or Klebsiella_michiganensis_10_5250__.RAST.CDS.4286 or (Klebsiella_michiganensis_10_5250__.RAST.CDS.4285 and Klebsiella_michiganensis_10_5250__.RAST.CDS.4286)

18. 2-isopropylmalate hydratase, EC 4.2.1.33
   2-Isopropylmaleate + H2O <-> 3-Carboxy-3-hydroxy-4-methylpentanoate  (cytoplasm)
   Genes: Klebsiella_michiganensis_10_5250__.RAST.CDS.4285 or Klebsiella_michiganensis_10_5250__.RAST.CDS.4286 or (Klebsiella_michiganensis_10_5250__.RAST.CDS.4286 and Klebsiella_michiganensis_10_5250__.RAST.CDS.4285)

19. ketol-acid reductoisomerase (2,3-dihydroxy-3-methylbutanoate), EC 1.1.1.86
   (R)-2,3-Dihydroxy-3-methylbutanoate + NADP+ <-> (S)-2-Acetolactate + H+ + NADPH  (cytoplasm)
   Genes: Klebsiella_michiganensis_10_5250__.RAST.CDS.3566

20. 2-Acetolactate pyruvate-lyase (carboxylating), EC 2.2.1.6
   (S)-2-Acetolactate + Thiamine diphosphate <-> Hydroxy ethyl Thiamin diphosphate + Pyruvate  (cytoplasm)
   Genes: ((Klebsiella_michiganensis_10_5250__.RAST.CDS.3561 or Klebsiella_michiganensis_10_5250__.RAST.CDS.4292 or Klebsiella_michiganensis_10_5250__.RAST.CDS.3345) and (Klebsiella_michiganensis_10_5250__.RAST.CDS.3346 or Klebsiella_michiganensis_10_5250__.RAST.CDS.3560 or Klebsiella_michiganensis_10_5250__.RAST.CDS.4291)) or Klebsiella_michiganensis_10_5250__.RAST.CDS.104

21. (S)-2-Aceto-2-hydroxybutanoate pyruvate-lyase (carboxylating), EC 2.2.1.6
   2-Oxobutanoate + Hydroxy ethyl Thiamin diphosphate <-> (S)-2-Aceto-2-hydroxybutanoate + Thiamine diphosphate  (cytoplasm)
   Genes: (Klebsiella_michiganensis_10_5250__.RAST.CDS.3561 or Klebsiella_michiganensis_10_5250__.RAST.CDS.4292 or Klebsiella_michiganensis_10_5250__.RAST.CDS.3345) and (Klebsiella_michiganensis_10_5250__.RAST.CDS.3346 or Klebsiella_michiganensis_10_5250__.RAST.CDS.4291 or Klebsiella_michiganensis_10_5250__.RAST.CDS.3560)

22. pyruvatethiamin diphosphate acetaldehydetransferase, EC 2.2.1.6
   H+ + Pyruvate + Thiamine diphosphate -> CO2 + Hydroxy ethyl Thiamin diphosphate  (cytoplasm)
   Genes: Klebsiella_michiganensis_10_5250__.RAST.CDS.1883 or ((Klebsiella_michiganensis_10_5250__.RAST.CDS.3346 or Klebsiella_michiganensis_10_5250__.RAST.CDS.3560 or Klebsiella_michiganensis_10_5250__.RAST.CDS.4291) and (Klebsiella_michiganensis_10_5250__.RAST.CDS.3345 or Klebsiella_michiganensis_10_5250__.RAST.CDS.4292 or Klebsiella_michiganensis_10_5250__.RAST.CDS.3561)) or Klebsiella_michiganensis_10_5250__.RAST.CDS.104 or Klebsiella_michiganensis_10_5250__.RAST.CDS.4327

23. Lipoamide synthase, EC 1.2.4.1
   S-Acetyldihydrolipoamide + Thiamine diphosphate -> Hydroxy ethyl Thiamin diphosphate + lipoamide  (cytoplasm)
   Genes: Klebsiella_michiganensis_10_5250__.RAST.CDS.4327

24. (S)-2-Acetolactate isomerase, EC 5.4.99.3, 1.1.1.86
   (S)-2-Acetolactate <-> 2-Oxo-3-hydroxyisovalerate  (cytoplasm)
   Genes: Klebsiella_michiganensis_10_5250__.RAST.CDS.3566

25. ketol-acid reductoisomerase (2,3-dihydroxy-3-methylbutanoate), EC 1.1.1.86
   (R)-2,3-Dihydroxy-3-methylbutanoate + NADP+ <-> 2-Oxo-3-hydroxyisovalerate + H+ + NADPH  (cytoplasm)
   Genes: Klebsiella_michiganensis_10_5250__.RAST.CDS.3566

26. 2-Methylacetyl-CoA thiolase, EC 2.3.1.16
   2-methylacetoacetyl-CoA(4-) + CoA -> Acetyl-CoA + Propanoyl-CoA  (cytoplasm)
   Genes: Klebsiella_michiganensis_10_5250__.RAST.CDS.3638 or Klebsiella_michiganensis_10_5250__.RAST.CDS.2433 or Klebsiella_michiganensis_10_5250__.RAST.CDS.2489 or Klebsiella_michiganensis_10_5250__.RAST.CDS.1868

27. Methylmalonyl Coenzyme A Decarboxylase, EC 4.1.1.9
   H+ + (S)-methylmalonyl-CoA(5-) -> CO2 + Propanoyl-CoA  (cytoplasm)
   Genes: Klebsiella_michiganensis_10_5250__.RAST.CDS.2776 or Klebsiella_michiganensis_10_5250__.RAST.CDS.2552

28. methylmalonate-semialdehyde dehydrogenase (propanol), EC 1.2.1.27
   CoA + NAD+ + Propanal -> H+ + NADH + Propanoyl-CoA  (cytoplasm)
   Genes: Klebsiella_michiganensis_10_5250__.RAST.CDS.2372

29. methylmalonate-semialdehyde dehydrogenase (malonic semialdehyde), EC 1.2.1.27
   CoA + 3-oxopropanoate + NAD+ -> Acetyl-CoA + CO2 + NADH  (cytoplasm)
   Genes: Klebsiella_michiganensis_10_5250__.RAST.CDS.3934 or Klebsiella_michiganensis_10_5250__.RAST.CDS.3983